Organism: Rattus rattus
Source: Rat Genome Database Pathway Ontology annotations
Evidence codes: ISO sequence orthology

Genes annotated directly (1):
- Slc6a4 (solute carrier family 6 member 4): ISO PMID:19747920

Pathway: pathogenic Escherichia coli infection pathway
The pathogenic Escherichia coli strains EPEC and EHEC (enteropathogenic and enterohemorrhagic E. coli, respectively) can cause severe food poisoning in humans. The non-pathogenic strains are part of the gut normal flora with beneficial contributions for the host.
Identifier: PW:0001041
Synonyms: pathogenic E. coli infection pathway
Parent terms: is a infectious disease pathway
